Pyruvate metabolism in Lactococcus raffinolactis 4877
Subsystem of AGORA2 Lactococcus raffinolactis 4877, a genome-scale metabolic model of Lactococcus raffinolactis 4877, version 2.01. It holds 15 reactions and 20 genes.
Reactions are grouped by the subsystem they have in other AGORA2 strains.

1. acetate kinase, EC 2.7.2.1
   Acetate + ATP ⇌ Acetyl phosphate + ADP  (cytoplasm)
   Genes: g.25584.CDS.1554

2. phosphotransacetylase, EC 2.3.1.8
   Acetyl-CoA + phosphate ⇌ Acetyl phosphate + CoA  (cytoplasm)
   Genes: g.25584.CDS.671

3. alcohol dehydrogenase (glycerol), EC 1.1.1.1
   D-Glyceraldehyde + H+ + NADH ⇌ Glycerol + NAD+  (cytoplasm)
   Genes: g.25584.CDS.643

4. Dihydroxyacetone phosphotransferase, EC 2.7.1.121
   glycerone + Phosphoenolpyruvate → Dihydroxyacetone phosphate + Pyruvate  (cytoplasm)
   Genes: g.25584.CDS.2018 or g.25584.CDS.2018 or g.25584.CDS.2061 or g.25584.CDS.2399

5. pyruvate formate lyase, EC 2.3.1.54
   CoA + Pyruvate → Acetyl-CoA + Formate  (cytoplasm)
   Genes: g.25584.CDS.613 or g.25584.CDS.1453

6. acetaldehyde dehydrogenase (acetylating), EC 1.2.1.10
   Acetaldehyde + CoA + NAD+ ⇌ Acetyl-CoA + H+ + NADH  (cytoplasm)
   Genes: g.25584.CDS.643

7. Acetyl-CoA:carbon-dioxide ligase (ADP-forming), EC 6.4.1.2
   Acetyl-CoA + Carboxybiotin-carboxyl-carrier protein → Holocarboxylase (biotin covalent bound to Lys residue of apoC) + Malonyl-CoA  (cytoplasm)
   Genes: g.25584.CDS.581 and g.25584.CDS.382

8. Pyruvate-flavodoxin oxidoreductase (EC 1.2.7.-), EC 1.2.7.1
   Acetyl-CoA + CO2 + Reduced ferredoxin ⇌ CoA + Oxidized ferredoxin + H+ + Pyruvate  (cytoplasm)
   Genes: g.25584.CDS.1061 or g.25584.CDS.1311 or g.25584.CDS.168 or g.25584.CDS.1912

9. pyruvate oxidase, EC 1.2.3.3
   H+ + O2 + phosphate + Pyruvate → Acetyl phosphate + CO2 + Hydrogen peroxide  (cytoplasm)
   Genes: g.25584.CDS.256

10. Hydroxyacylglutathione Hydrolase, EC 3.1.2.6
   H2O + (R)-S-lactoylglutathionate(1-) → Reduced glutathione + H+ + D-lactate  (cytoplasm)
   Genes: g.25584.CDS.1391

11. S lactate acetaldehyde lyase formate forming
   L-lactate → Acetaldehyde + Formate  (cytoplasm)
   Genes: g.25584.CDS.164

12. L-Lactate dehydrogenase, irreversible
   2 Ferricytochrome c + L-lactate → 2 Ferrocytochrome C + 2 H+ + Pyruvate  (cytoplasm)
   Genes: g.25584.CDS.2106 or g.25584.CDS.1158

13. L-Lactate dehydrogenase (ubiquinone), EC 1.1.2.3
   L-lactate + Ubiquinone-8 → Pyruvate + Ubiquinol-8  (cytoplasm)
   Genes: g.25584.CDS.2106 or g.25584.CDS.1158

14. L-Lactate dehydrogenase (menaquinone), EC 1.1.2.3
   L-lactate + Menaquinone 8 → Menaquinol 8 + Pyruvate  (cytoplasm)
   Genes: g.25584.CDS.2106 or g.25584.CDS.1158

15. Pyrophosphate:acetate phosphotransferase
   Acetate + Diphosphate → Acetyl phosphate + phosphate  (cytoplasm)
   Genes: g.25584.CDS.36